Menaquinone biosynthesis in Parascardovia denticolens DSM 10105 = JCM 12538

Class: Quinol/quinone metabolism. Proteins placed by automatic annotation (unreviewed entries).

Sub-pathway: menaquinol from 1,4-dihydroxy-2-naphthoate
Step 1 of 2: 1,4-dihydroxy-2-naphthoate polyprenyltransferase (EC 2.5.1.74). Genes: menA (HMPREF0620_0454, E6K0W8)
  an all-trans-polyprenyl diphosphate + 1,4-dihydroxy-2-naphthoate + H(+) = a 2-demethylmenaquinol + CO2 + diphosphate [RHEA:26478]
